Organism: Saccharopolyspora elongata. Proteins placed by automatic annotation (unreviewed entries).

Sub-pathway: menaquinol from 1,4-dihydroxy-2-naphthoate
Step 1 of 2: 1,4-dihydroxy-2-naphthoate polyprenyltransferase (EC 2.5.1.74). Genes: menA (E1288_33355, A0A4R4Y9F2)
  an all-trans-polyprenyl diphosphate + 1,4-dihydroxy-2-naphthoate + H(+) = a 2-demethylmenaquinol + CO2 + diphosphate [RHEA:26478]
Step 2 of 2: demethylmenaquinone methyltransferase (EC 2.1.1.163). Genes: menG (E1288_33290, A0A4V2YK33)
  a 2-demethylmenaquinol + S-adenosyl-L-methionine = a menaquinol + S-adenosyl-L-homocysteine + H(+) [RHEA:42640]

Not placed at a step:
Member: o-succinylbenzoate synthase (EC 4.2.1.113). Genes: menC (E1288_19730, A0A4R4YX00)
  (1R,6R)-6-hydroxy-2-succinyl-cyclohexa-2,4-diene-1-carboxylate = 2-succinylbenzoate + H2O [RHEA:10196]
Member: 2-succinyl-5-enolpyruvyl-6-hydroxy-3-cyclohexene-1-carboxylic-acid synthase (EC 2.2.1.9). Genes: menD (E1288_33340, A0A4R4Y9S5)
  isochorismate + 2-oxoglutarate + H(+) = 5-enolpyruvoyl-6-hydroxy-2-succinyl-cyclohex-3-ene-1-carboxylate + CO2 [RHEA:25593]
Member: 1,4-dihydroxy-2-naphthoyl-CoA synthase (EC 4.1.3.36). Genes: menB (E1288_33345, A0A4V2YK73)
  2-succinylbenzoyl-CoA + H(+) = 1,4-dihydroxy-2-naphthoyl-CoA + H2O [RHEA:26562]
Other members. Genes: E1288_36710 (A0A4R4Y974), menC (E1288_04025, A0A4R4ZDQ1)

Pathway: menaquinone biosynthesis (quinol/quinone metabolism) in Saccharopolyspora elongata.
